MapMan bin: Enzyme classification > EC_3 hydrolases > EC_3.4 hydrolase acting on peptide bond (peptidase)
Species: Secale cereale
Database: MapMan bin assignment (PLAZA 5.0)
Identifier: 50.3.4
Parent bin: Enzyme classification > EC_3 hydrolases

Genes assigned to this bin (85):
GWHGASIY036089, GWHGASIY012411, GWHGASIY000269, GWHGASIY010111, GWHGASIY018295, GWHGASIY027879, GWHGASIY010453, GWHGASIY030414, GWHGASIY023999, GWHGASIY004492, GWHGASIY035176, GWHGASIY036092, GWHGASIY004493, GWHGASIY043728, GWHGASIY032624, GWHGASIY006458, GWHGASIY024193, GWHGASIY014150, GWHGASIY001290, GWHGASIY001866, GWHGASIY036091, GWHGASIY004203, GWHGASIY028601, GWHGASIY023620, GWHGASIY000266,
GWHGASIY010454, GWHGASIY011420, GWHGASIY030412, GWHGASIY010452, GWHGASIY036373, GWHGASIY025703, GWHGASIY023632, GWHGASIY027988, GWHGASIY005978, GWHGASIY042300, GWHGASIY041770, GWHGASIY043763, GWHGASIY041272, GWHGASIY014161, GWHGASIY023634, GWHGASIY036090, GWHGASIY029711, GWHGASIY030974, GWHGASIY010391, GWHGASIY004490, GWHGASIY010027, GWHGASIY014157, GWHGASIY023483, GWHGASIY006477, GWHGASIY029087,
GWHGASIY030392, GWHGASIY040686, GWHGASIY004491, GWHGASIY043421, GWHGASIY022374, GWHGASIY036087, GWHGASIY030411, GWHGASIY024001, GWHGASIY018206, GWHGASIY034767, GWHGASIY015170, GWHGASIY030391, GWHGASIY035174, GWHGASIY035003, GWHGASIY030482, GWHGASIY017128, GWHGASIY018191, GWHGASIY005111, GWHGASIY042816, GWHGASIY036093, GWHGASIY018294, GWHGASIY023271, GWHGASIY030417, GWHGASIY008990, GWHGASIY002559,
GWHGASIY011769, GWHGASIY036537, GWHGASIY006459, GWHGASIY030410, GWHGASIY019773, GWHGASIY014163, GWHGASIY023626, GWHGASIY030415, GWHGASIY030413, GWHGASIY026755
